Entner-Doudoroff pathway in Actibacterium atlanticum

Class: Carbohydrate metabolism. Proteins placed by automatic annotation (unreviewed entries).

Member: phosphogluconate dehydratase (EC 4.2.1.12). Genes: edd (ATO10_03675, A0A058ZQI9)
  6-phospho-D-gluconate = 2-dehydro-3-deoxy-6-phospho-D-gluconate + H2O [RHEA:17277]
